A KEGG organism pathway
Organism: Streptococcus lingualis (Prokaryotes > Bacteria > Bacilli > Streptococcus)
Projected from a reference pathway through KEGG orthologs, so not all of it need apply to this organism.
Only part of this genome's gene assignments is listed here.

Interactions and regulation (reference wiring, genes placed by orthology)
* Orthophosphate is linked to the complex of pstA + pstC (relation type not given).
* L-Glutamine is linked to SM123_05175 [glnH] (relation type not given).
* L-Cystine is linked to the complex of SM123_09540 [tcyN] + SM123_09555 [tcyK] (relation type not given).
* Maltose/Maltodextrin is linked to ugpC (relation type not given).
* Galactose oligosaccharide/Cyclomaltodextrin/Maltodextrin is linked to the complex of ugpC + SM123_01130 [ganQ] + SM123_01140 [cycB] (relation type not given).
* L-Lysine is linked to SM123_08770 [lysX1] (relation type not given).
* L-Valine/L-Leucine/L-Isoleucine is linked to SM123_03245 [livM] (relation type not given).
* Bacitracin is linked to SM123_07635 [braE] (relation type not given).
* Melibiose/Raffinose/Isomaltotriose is linked to ugpC (relation type not given).
* Mannitol/D-Sorbitol is linked to ugpC (relation type not given).
* D-Methionine is linked to SM123_02825 [metN] (relation type not given).
* Sucrose/Maltose/alpha,alpha-Trehalose is linked to ugpC (relation type not given).
* Oligopeptide is linked to the complex of SM123_08700 [oppD] + oppC (relation type not given).
* Cellobiose is linked to ugpC (relation type not given).
* alpha-1,5-L-Arabinobiose/alpha-1,5-L-Arabinotriose/alpha-1,5-L-Arabinotetraose is linked to ugpC (relation type not given).
* Chitobiose is linked to ugpC (relation type not given).
* D-Glucose/D-Mannose is linked to ugpC (relation type not given).
* Zinc cation is linked to the complex of SM123_10150 [znuC] + SM123_07670 [znuA] (relation type not given).
* Manganese/Zinc cation is linked to fimA (relation type not given).
* Cobalt ion is linked to the complex of SM123_09620 [cbiQ] + cbiM (relation type not given).
* Nickel is linked to the complex of SM123_09620 [cbiQ] + cbiM (relation type not given).
* Biotin is linked to SM123_00945 [ecfA2] (relation type not given).

Genes
* SM123_03245: branched-chain amino acid ABC transporter permease [K01998]
* cbiM (SM123_09615): cobalt/nickel transport system permease protein [K02007]
* SM123_09620: energy-coupling factor transporter transmembrane component T [K02008]
* pstC (SM123_06840): phosphate transport system permease protein [K02037]
* pstA (SM123_06835): phosphate transport system permease protein [K02038]
* SM123_02825: methionine ABC transporter ATP-binding protein [K02071]
* ftsX (SM123_04050): cell division transport system permease protein [K09811]
* ftsE (SM123_04045): cell division transport system ATP-binding protein [K09812]
* SM123_07670: zinc ABC transporter substrate-binding protein [K09815]
* SM123_10150: metal ABC transporter ATP-binding protein [K09817; EC 7.2.2.20]
* SM123_05175: amino acid ABC transporter substrate-binding protein/permease [K10036]
* ugpC (SM123_09285): multiple sugar transport system ATP-binding protein [K10112; EC 7.5.2.-]
* SM123_10050: ABC transporter ATP-binding protein [K11050]
* SM123_10045: ABC transporter permease [K11051]
* oppC (SM123_08705): oligopeptide transport system permease protein [K15582]
* SM123_08700: ABC transporter ATP-binding protein [K15583]
* SM123_01140: extracellular solute-binding protein [K15770]
* SM123_01130: sugar ABC transporter permease [K15772]
* SM123_00945: energy-coupling factor transporter ATPase [K16787; EC 7.-.-.-]
* SM123_09555: transporter substrate-binding domain-containing protein [K16957]
* SM123_09540: amino acid ABC transporter ATP-binding protein [K16960; EC 7.4.2.1]
* SM123_08770: ABC transporter substrate-binding protein/permease [K17073]
* tetA(46) (SM123_03395): ATP-binding cassette, subfamily B, tetracycline resistant protein [K18216]
* tetB(46) (SM123_03400): ATP-binding cassette, subfamily B, tetracycline resistant protein [K18217]
* SM123_04260: ABC transporter ATP-binding protein [K18887]
* SM123_07635: ABC transporter permease [K19084]
* fimA (SM123_09710): manganese/zinc transport system substrate-binding protein [K19971]

Name of this pathway: ABC transporters - Streptococcus lingualis
KEGG pathway slin02010
Class: Environmental Information Processing > Membrane transport
